MapMan bin: Protein modification > phosphorylation > TKL protein kinase superfamily > receptor-like protein kinase (RLCK-V)
Species: Arabidopsis thaliana
Database: MapMan bin assignment (MapMan store resource 532)
Identifier: 18.4.1.35
Parent bin: Protein modification > phosphorylation > TKL protein kinase superfamily

Genes assigned to this bin (11):
AT1G01540, AT1G09440, AT1G56720, AT2G30940, AT2G42960, AT3G59110, AT4G01330, AT4G02630, AT4G34500, AT5G18500, GPK1
